Organism: Acinetobacter apis. Proteins placed by automatic annotation (unreviewed entries).

Sub-pathway: XMP from xanthine
Step 1 of 1: xanthine phosphoribosyltransferase (EC 2.4.2.22). Genes: xpt (SAMN05444584_1315, A0A217EG93)
  XMP + diphosphate = xanthine + 5-phospho-alpha-D-ribose 1-diphosphate [RHEA:10800]

Pathway: XMP biosynthesis via salvage pathway (purine metabolism) in Acinetobacter apis.
